N-acetylmuramate degradation in Pseudoalteromonas ruthenica

Class: Amino-sugar metabolism. Proteins placed by automatic annotation (unreviewed entries).

Member: N-acetylmuramic acid 6-phosphate etherase (EC 4.2.1.126). Genes: murQ (TW72_14725, A0A0F4PNV8)
  N-acetyl-D-muramate 6-phosphate + H2O = N-acetyl-D-glucosamine 6-phosphate + (R)-lactate [RHEA:26410]
